# Pygo2
Organism: Mus musculus (translated from human by orthology)
Evidence: text mining, prediction, high-throughput screens or automatic expansion of pathway diagrams; not curated as such by hand
Identifier: Q3V113

Text-mined or predicted regulation:
Transcription factors without a cited paper, each regulates transcription of Pygo2: Ctcf [ARACNe-GTEx, PAZAR, DoRothEA confidence D]; E2f4, Egr1, Ets1, Fos, Stat1 [PAZAR, DoRothEA confidence D]